A KEGG organism pathway
Organism: Nocardiopsis gilva (Prokaryotes > Bacteria > Actinomycetota > Nocardiopsis)
Genes are placed on KEGG's reference pathway by orthology. The organism may not use every step.

Reaction sequence 1 (genes listed for only part of it)
1) GTP => 2,5-Diamino-6-(5-phospho-D-ribosylamino)pyrimidin-4(3H)-one. GTP + 4 H2O <=> Formate + 2,5-Diamino-6-(5-phospho-D-ribosylamino)pyrimidin-4(3H)-one + 2 Orthophosphate (R00425, EC 3.5.4.25). Catalysed by 3,4-dihydroxy 2-butanone 4-phosphate synthase / GTP cyclohydrolase II: CDO52_03855, CDO52_11920.
2) 2,5-Diamino-6-(5-phospho-D-ribosylamino)pyrimidin-4(3H)-one => 5-Amino-6-(5'-phosphoribosylamino)uracil. Reaction R03459. No gene is listed for this step.
3) 5-Amino-6-(5'-phosphoribosylamino)uracil => 5-Amino-6-(5'-phospho-D-ribitylamino)uracil. Reaction R03458. No gene is listed for this step.
4) 5-Amino-6-(5'-phospho-D-ribitylamino)uracil => 5-Amino-6-(1-D-ribitylamino)uracil. Reaction R07280. No gene is listed for this step.
5) New starting compound: D-Ribulose 5-phosphate => L-3,4-Dihydroxybutan-2-one 4-phosphate. D-Ribulose 5-phosphate <=> L-3,4-Dihydroxybutan-2-one 4-phosphate + Formate (R07281, EC 4.1.99.12). Catalysed by 3,4-dihydroxy 2-butanone 4-phosphate synthase / GTP cyclohydrolase II: CDO52_03855, CDO52_11920.
6) 5-Amino-6-(1-D-ribitylamino)uracil + L-3,4-Dihydroxybutan-2-one 4-phosphate => 6,7-Dimethyl-8-(D-ribityl)lumazine. 5-Amino-6-(1-D-ribitylamino)uracil + L-3,4-Dihydroxybutan-2-one 4-phosphate <=> 6,7-Dimethyl-8-(D-ribityl)lumazine + 2 H2O + Orthophosphate (R04457, EC 2.5.1.78). Catalysed by 6,7-dimethyl-8-ribityllumazine synthase: CDO52_11925.
7) 6,7-Dimethyl-8-(D-ribityl)lumazine => Riboflavin. 2 6,7-Dimethyl-8-(D-ribityl)lumazine <=> Riboflavin + 5-Amino-6-(1-D-ribitylamino)uracil (R00066, EC 2.5.1.9). Catalysed by riboflavin synthase: CDO52_11910.
8) Riboflavin => FMN. ATP + Riboflavin <=> ADP + FMN (R00549, EC 2.7.1.26). Catalysed by riboflavin kinase / FMN adenylyltransferase: ribF (CDO52_09680).
9) FMN => FAD. ATP + FMN <=> Diphosphate + FAD (R00161, EC 2.7.7.2). Catalysed by riboflavin kinase / FMN adenylyltransferase: ribF.

Further reactions
* FMN => Reduced FMN. Reduced FMN + NADP+ <=> FMN + NADPH + H+ (R05706, EC 1.5.1.38). Catalysed by FMN reductase: CDO52_23620, CDO52_23910.

Name of this pathway: Riboflavin metabolism - Nocardiopsis gilva
KEGG pathway ngv00740
Class: Metabolism > Metabolism of cofactors and vitamins
